PlantSEED subsystem: Acetyl-CoA carboxylase complexes

Organism: Brachypodium distachyon. PlantSEED functional roles with their genes and reactions; genes were assigned by protein similarity to curated Arabidopsis enzymes.

Acetyl-coenzyme A carboxyl transferase domain of homomeric ACCase (EC 6.4.1.2)
  genes: Bradi5g03860.1, Bradi3g24417.1
  ATP + Acetyl-CoA + H2CO3 <=> ADP + Phosphate + H+ + Malonyl-CoA
Biotin carboxyl carrier domain of homomeric Acetyl-CoA carboxylase
  genes: Bradi5g03860.1, Bradi3g24417.1
  ATP + Acetyl-CoA + H2CO3 <=> ADP + Phosphate + H+ + Malonyl-CoA
Biotin carboxylase domain of homomeric ACCase (EC 6.3.4.14)
  genes: Bradi5g03860.1, Bradi3g24417.1
  ATP + Acetyl-CoA + H2CO3 <=> ADP + Phosphate + H+ + Malonyl-CoA
Biotin--protein ligase (EC 6.3.4.9)(EC 6.3.4.10)(EC 6.3.4.11)(EC 6.3.4.15)
  genes: Bradi3g04970.1
  ATP + BIOT + BCCP-monomers <=> PPi + AMP + BCCP-biotin-monomers

Class: Fatty acids

MetaCyc pathways covered: biotin-carboxyl carrier protein assembly